Trehalose biosynthesis in Trinickia dabaoshanensis

Class: Glycan biosynthesis. Proteins placed by automatic annotation (unreviewed entries).

Member: alpha,alpha-trehalose-phosphate synthase (UDP-forming) (EC 2.4.1.15). Genes: otsA (C0Z18_23835, A0A2N7VGQ8), otsA (C0Z18_16125, A0A2N7VNV9), otsA (C0Z18_15060, A0A2N7VPM3), otsA (C0Z18_06885, A0A2N7VWQ4)
  D-glucose 6-phosphate + UDP-alpha-D-glucose = alpha,alpha-trehalose 6-phosphate + UDP + H(+) [RHEA:18889]
Member: trehalose-phosphatase (EC 3.1.3.12). Genes: otsB (C0Z18_15055, A0A2N7VPS5)
  alpha,alpha-trehalose 6-phosphate + H2O = alpha,alpha-trehalose + phosphate [RHEA:23420]
Other members. Genes: treZ (C0Z18_19885, A0A2N7VKM2)
